# RNA degradation - Metarhizium acridum
KEGG pathway maw03018
Organism: Metarhizium acridum (Eukaryotes > Fungi > Ascomycetes > Sordariomycetes)
Genes are placed on KEGG's reference pathway by orthology. The organism may not use every step.
Class: Genetic Information Processing > Folding, sorting and degradation

Interactions and regulation (reference wiring, genes placed by orthology)
- Key: -> activation, -| inhibition, => induced expression, =| repressed expression, --- binding, -+- dissociation, ..> indirect effect, -/- lost interaction, ... state change.
- PAB1 -> PAN3_4 (binding/association)
- PAB1 -> POP2

Genes
- PFK1_3 (19249209): 6-phosphofructokinase 1 [K00850; EC 2.7.1.11]
- ENO1 (19248905): enolase 1/2/3 [K01689; EC 4.2.1.11]
- J3458_000787 (19249076): non-canonical poly(A) RNA polymerase PAPD5/7 [K03514; EC 2.7.7.19]
- RRP45_1 (19246846): exosome complex component RRP45 [K03678]
- rrp4_1 (19248176): exosome complex component RRP4 [K03679]
- SSC1_1 (19245032): molecular chaperone DnaK [K04043]
- HSP60_2 (19253885): chaperonin GroEL [K04077; EC 5.6.1.7]
- J3458_013220 (19253331): exosome complex component CSL4 [K07573]
- NOT4 (19247696): CCR4-NOT transcription complex subunit 4 [K10643; EC 2.3.2.27]
- SKI6_1 (19250886): exosome complex component RRP41 [K11600]
- PAN3_4 (19252260): PAB-dependent poly(A)-specific ribonuclease subunit 3 [K12572]
- NOT5_1 (19252830): CCR4-NOT transcription complex subunit 3 [K12580]
- POP2 (19247126): CCR4-NOT transcription complex subunit 7/8 [K12581]
- J3458_002125 (19250726): m7GpppX diphosphatase [K12584; EC 3.6.1.59]
- DIS3_1 (19248504): exosome complex exonuclease DIS3/RRP44 [K12585; EC 3.1.13.-]
- J3458_019723 (19249203): exosome complex component RRP43 [K12586]
- MTR3_1 (19253602): exosome complex component MTR3 [K12587]
- RRP42_1 (19247848): exosome complex component RRP42 [K12589]
- RRP46_1 (19249566): exosome complex component RRP46 [K12590]
- RRP6 (19246232): exosome complex exonuclease RRP6 [K12591; EC 3.1.13.-]
- J3458_009193 (19251899): exosome complex protein LRP1 [K12592]
- J3458_005449 (19248628): protein AIR1/2 [K12597]
- MTR4_1 (19250117): ATP-dependent RNA helicase DOB1 [K12598; EC 5.6.2.6]
- SKI2_4 (19250132): antiviral helicase SKI2 [K12599; EC 5.6.2.6]
- SKI3_2 (19248954): superkiller protein 3 [K12600]
- rec14_1 (19247944): superkiller protein 8 [K12601]
- CCR4_3 (19246294): CCR4-NOT transcription complex subunit 6 [K12603; EC 3.1.13.4]
- CDC36 (19245007): CCR4-NOT transcription complex subunit 2 [K12605]
- rcd1_1 (19252593): CCR4-NOT transcription complex subunit 9 [K12606]
- CAF16_1 (19249416): CCR4-NOT complex subunit CAF16 [K12608]
- J3458_002995 (90961995): CCR4-NOT transcriptional complex subunit CAF120 [K12609]
- DCP2_1 (19252631): mRNA-decapping enzyme subunit 2 [K12613; EC 3.6.1.62]
- DHH1 (19245782): ATP-dependent RNA helicase DDX6/DHH1 [K12614; EC 5.6.2.7]
- EDC3_1 (19246861): enhancer of mRNA-decapping protein 3 [K12615]
- PAT1 (19248306): DNA topoisomerase 2-associated protein PAT1 [K12617]
- exo2_4 (19250306): 5'-3' exoribonuclease 1 [K12618; EC 3.1.13.-]
- RAT1_1 (19253610): 5'-3' exoribonuclease 2 [K12619; EC 3.1.13.-]
- J3458_005234 (19247851): U6 snRNA-associated Sm-like protein LSm1 [K12620]
- LSM2 (90961979): U6 snRNA-associated Sm-like protein LSm2 [K12621]
- LSM3 (19245929): U6 snRNA-associated Sm-like protein LSm3 [K12622]
- LSM4_2 (19251074): U6 snRNA-associated Sm-like protein LSm4 [K12623]
- LSM6 (19248076): U6 snRNA-associated Sm-like protein LSm6 [K12625]
- lsm7_2 (19252261): U6 snRNA-associated Sm-like protein LSm7 [K12626]
- J3458_003032 (90962005): U6 snRNA-associated Sm-like protein LSm8 [K12627]
- PAB1 (19247795): polyadenylate-binding protein [K13126]
